A KEGG organism pathway
Organism: Loigolactobacillus backii (Prokaryotes > Bacteria > Bacilli > Loigolactobacillus)
Projected from a reference pathway through KEGG orthologs, so not all of it need apply to this organism.

[Reactions]
  1D-myo-Inositol 3-phosphate => myo-Inositol. 1D-myo-Inositol 3-phosphate + H2O <=> myo-Inositol + Orthophosphate (R01187, EC 3.1.3.25). Catalysed by myo-inositol-1(or 4)-monophosphatase: AYR52_05265.
  Inositol 1-phosphate => myo-Inositol. Inositol 1-phosphate + H2O <=> myo-Inositol + Orthophosphate (R01185, EC 3.1.3.25). Catalysed by myo-inositol-1(or 4)-monophosphatase: AYR52_05265.
  Glycerone phosphate => D-Glyceraldehyde 3-phosphate. D-Glyceraldehyde 3-phosphate <=> Glycerone phosphate (R01015, EC 5.3.1.1). Catalysed by triosephosphate isomerase (TIM): tpiA (AYR52_06600).
  myo-Inositol 4-phosphate => myo-Inositol. myo-Inositol 4-phosphate + H2O <=> myo-Inositol + Orthophosphate (R01186, EC 3.1.3.25). Catalysed by myo-inositol-1(or 4)-monophosphatase: AYR52_05265.

Name of this pathway: Inositol phosphate metabolism - Loigolactobacillus backii
KEGG pathway lbt00562
Class: Metabolism > Carbohydrate metabolism
